Pathway: Acarbose and validamycin biosynthesis - Bacillus inaquosorum
KEGG pathway biq00525
Organism: Bacillus inaquosorum (Prokaryotes > Bacteria > Bacilli > Bacillus)
Projected from a reference pathway through KEGG orthologs, so not all of it need apply to this organism.
Class: Metabolism > Biosynthesis of other secondary metabolites

Reactions:
- D-Glucose 1-phosphate => dTDP-glucose. dTTP + D-Glucose 1-phosphate <=> Diphosphate + dTDP-glucose (R02328, EC 2.7.7.24). Catalysed by glucose-1-phosphate thymidylyltransferase: AN935_18000, AN935_19165.
- dTDP-glucose => dTDP-4-oxo-6-deoxy-D-glucose. dTDP-glucose <=> dTDP-4-oxo-6-deoxy-D-glucose + H2O (R06513, EC 4.2.1.46). Catalysed by dTDP-glucose 4,6-dehydratase: AN935_17995, AN935_19160.
